5-phospho-alpha-D-ribose 1-diphosphate biosynthesis in Erysipelothrix inopinata

Class: Metabolic intermediate biosynthesis. Proteins placed by automatic annotation (unreviewed entries).

Sub-pathway: 5-phospho-alpha-D-ribose 1-diphosphate from D-ribose 5-phosphate (route I)
Step 1 of 1: ribose-phosphate diphosphokinase (EC 2.7.6.1). Genes: prs (H9L01_02645, A0A7G9S0A8)
  D-ribose 5-phosphate + ATP = 5-phospho-alpha-D-ribose 1-diphosphate + AMP + H(+) [RHEA:15609]

Not placed at a step:
Member: phosphopentomutase (EC 5.4.2.7). Genes: deoB (H9L01_08085, A0A7G9RXJ9)
  2-deoxy-alpha-D-ribose 1-phosphate = 2-deoxy-D-ribose 5-phosphate [RHEA:27658]
  alpha-D-ribose 1-phosphate = D-ribose 5-phosphate [RHEA:18793]
